Organism: Arabis alpina
Source: PlantRegMap
Method: promoter motif matches that lie in conserved elements or pass the FunTFBS conservation filter

Targets with a functional binding site (FunTFBS) (42):
AALP_AA1G113000, AALP_AA3G358700, AALP_AA3G207100, AALP_AA4G130500, AALP_AA4G020600, AALP_AA8G017100, AALP_AAs40498U001000, AALP_AA3G145500, AALP_AA6G191700, AALP_AA1G144800, AALP_AA8G101600, AALP_AA3G172800, AALP_AA6G072200, AALP_AA8G035700, AALP_AA3G115900, AALP_AA6G286800, AALP_AA3G223300, AALP_AA1G334000, AALP_AA1G089200, AALP_AA6G114800, AALP_AA6G332200, AALP_AAs47270U000100, AALP_AA4G053700, AALP_AA7G185100, AALP_AA1G144900,
AALP_AA1G234400, AALP_AA4G194100, AALP_AA2G155700, AALP_AA4G194000, AALP_AA6G080700, AALP_AA4G066400, AALP_AA6G216800, AALP_AA6G047900, AALP_AA1G217200, AALP_AA6G017200, AALP_AA3G060700, AALP_AA1G093000, AALP_AA4G066500, AALP_AA3G115800, AALP_AA7G180800, AALP_AA5G259800, AALP_AA5G205200

Targets with a motif in a conserved element (140):
AALP_AA5G234100 AALP_AA8G201500 AALP_AA2G141000 AALP_AA4G246800 AALP_AA4G218300 AALP_AA3G306500 AALP_AA6G002400 AALP_AAs59600U000200 AALP_AA1G220300 AALP_AA6G339100 AALP_AA1G047600 AALP_AA8G027600 AALP_AA8G370200 AALP_AA5G233600 AALP_AA8G240900 AALP_AA3G101200 AALP_AA8G012800 AALP_AA5G072500 AALP_AA7G076200 AALP_AA8G195700 AALP_AA2G212000 AALP_AA3G030400 AALP_AA8G011300 AALP_AA8G180500 AALP_AA8G032000
AALP_AA6G226300 AALP_AA6G083700 AALP_AA8G451000 AALP_AA8G129300 AALP_AA8G452900 AALP_AA4G085300 AALP_AA1G180000 AALP_AA3G075800 AALP_AA1G236800 AALP_AA5G123300 AALP_AA2G126700 AALP_AA3G102000 AALP_AA1G303400 AALP_AA4G163700 AALP_AA3G297700 AALP_AA2G186700 AALP_AA3G274800 AALP_AA4G132000 AALP_AA8G161300 AALP_AA8G116200 AALP_AA5G291700 AALP_AA1G086200 AALP_AA5G099500 AALP_AA5G260500 AALP_AA1G091600
AALP_AA5G137800 AALP_AA3G287100 AALP_AA3G211300 AALP_AA8G347400 AALP_AA1G069100 AALP_AA7G117200 AALP_AA8G447700 AALP_AA1G208100 AALP_AAs60861U000100 AALP_AA6G039300 AALP_AA1G028500 AALP_AA5G080900 AALP_AA8G384000 AALP_AA1G018400 AALP_AA1G294000 AALP_AA1G206100 AALP_AA5G150800 AALP_AA8G093400 AALP_AA4G214900 AALP_AAs39991U000100 AALP_AA3G152000 AALP_AA7G065700 AALP_AA4G170000 AALP_AA6G058400 AALP_AA2G126800
AALP_AA6G273300 AALP_AA1G011800 AALP_AA4G180000 AALP_AA8G012900 AALP_AA5G015800 AALP_AA5G201300 AALP_AA3G089900 AALP_AA6G073500 AALP_AA5G141300 AALP_AA2G247600 AALP_AA8G299000 AALP_AA8G471600 AALP_AA5G179200 AALP_AA2G121100 AALP_AA8G447600 AALP_AA3G154700 AALP_AA7G053600 AALP_AA1G250700 AALP_AA5G145400 AALP_AA8G124800 AALP_AA2G170100 AALP_AAs66918U000700 AALP_AA6G283200 AALP_AA3G111600 AALP_AA8G405600
AALP_AA1G004900 AALP_AA8G463700 AALP_AA3G007500 AALP_AA2G189700 AALP_AA1G263300 AALP_AA8G091600 AALP_AA1G343700 AALP_AA8G453500 AALP_AA6G269100 AALP_AA8G151500 AALP_AA5G272700 AALP_AA3G342000 AALP_AA3G193900 AALP_AA8G095400 AALP_AA8G085900 AALP_AA7G273700 AALP_AA3G259700 AALP_AA6G081200 AALP_AA4G004900 AALP_AA3G281400 AALP_AA4G179900 AALP_AA6G162100 AALP_AA7G252700 AALP_AA1G214400 AALP_AA1G230300
AALP_AA5G171200 AALP_AA8G394400 AALP_AA8G165600 AALP_AA3G119800 AALP_AA4G200000 AALP_AA1G082700 AALP_AA1G085800 AALP_AA1G054900 AALP_AA7G065800 SPL4 AALP_AA5G216300 AALP_AA2G121800 AALP_AA8G384100 AALP_AA3G212900 AALP_AA6G303600

Regulon: AALP_AA8G073900 targets
